Organism: Boechera stricta
Source: PlantRegMap
Method: promoter motif matches that lie in conserved elements or pass the FunTFBS conservation filter

Targets with a functional binding site (FunTFBS) (10):
Bostr.24340s0009, Bostr.0556s0276, Bostr.0597s0199, Bostr.2902s0318, Bostr.29223s0091, Bostr.26959s0095, Bostr.13671s0029, Bostr.2983s0070, Bostr.26527s0193, Bostr.26833s0555

Targets with a motif in a conserved element (31):
Bostr.10040s0151, Bostr.6251s0140, Bostr.3640s0160, Bostr.23794s0585, Bostr.7867s0602, Bostr.10689s0005, Bostr.3288s0142, Bostr.20129s0289, Bostr.7867s0279, Bostr.10058s0039, Bostr.7867s0040, Bostr.14881s0011, Bostr.13129s0343, Bostr.7365s0059, Bostr.7867s1429, Bostr.0568s0334, Bostr.2570s0214, Bostr.24513s0067, Bostr.19424s0266, Bostr.26833s0949, Bostr.15697s0090, Bostr.6758s0056, Bostr.22252s0070, Bostr.2570s0289, Bostr.26959s0049,
Bostr.13129s0457, Bostr.9345s0009, Bostr.13129s0033, Bostr.13671s0468, Bostr.3288s0196, Bostr.20055s0070

Regulon: Bostr.1460s0066 targets
